L-Threonine Degradation to Methylglyoxal (SMP0487391)

Organism: Prevotella disiens FB035-09AN
Category: Metabolite Pathway / Metabolic
Propagated by homology from SMP0002118

Description
L-threonine is degrade into methylglyoxal (pyruvaldehyde) by first reacting with a NDA dependent threonine dehydrogenase resulting in the release of a hydrogen ion, an NADH and a 2-amino-3-oxobutanoate. The latter compound reacts spontaneously with a hydrogen ion resulting in the release of a carbon dioxide and a aminoacetone. The aminoacetone in turn reacts with an oxygen and a water molecule through an aminoacetone oxidase resulting in the release of a hydrogen peroxide, ammonium and a methylglyoxal which can then be incorporated in the methylglyoxal degradation pathways.

Reactions among these elements
1. L-2-Amino-3-oxobutanoic acid + Hydrogen Ion => Carbon dioxide + Aminoacetone

Genes in the diagram
mnmG, HMPREF9296_2110

Compounds and other labels in the diagram
Aminoacetone; Ammonium; Carbon dioxide; Hydrogen Ion; Hydrogen peroxide; L-2-Amino-3-oxobutanoic acid; L-Threonine; NAD; NADH; NAD  H+; Oxygen; Pyruvaldehyde; Water